Organism: Mitosporidium daphniae. Proteins placed by automatic annotation (unreviewed entries).

Sub-pathway: L-glutamate 5-semialdehyde from L-ornithine
Step 1 of 1: ornithine aminotransferase (EC 2.6.1.13). Genes: DI09_32p150 (A0A098VRE6)
  a 2-oxocarboxylate + L-ornithine = L-glutamate 5-semialdehyde + an L-alpha-amino acid [RHEA:13877]

Pathway: L-proline biosynthesis (amino-acid biosynthesis) in Mitosporidium daphniae.
